L-tryptophan biosynthesis in Hominimerdicola alba SY3

Class: Amino-acid biosynthesis. Proteins placed by automatic annotation (unreviewed entries).

Sub-pathway: L-tryptophan from chorismate
Step 1 of 5: anthranilate synthase (EC 4.1.3.27). Genes: trpE (RASY3_15710, A0A011VT09)
  chorismate + L-glutamine = anthranilate + pyruvate + L-glutamate + H(+) [RHEA:21732]
Step 2 of 5: anthranilate phosphoribosyltransferase (EC 2.4.2.18). Genes: trpD (RASY3_15705, A0A011UX32)
  N-(5-phospho-beta-D-ribosyl)anthranilate + diphosphate = 5-phospho-alpha-D-ribose 1-diphosphate + anthranilate [RHEA:11768]
Step 3 of 5: phosphoribosylanthranilate isomerase (EC 5.3.1.24). Genes: trpF (RASY3_16160, A0A011VRE6)
  N-(5-phospho-beta-D-ribosyl)anthranilate = 1-(2-carboxyphenylamino)-1-deoxy-D-ribulose 5-phosphate [RHEA:21540]
Step 4 of 5: indole-3-glycerol-phosphate synthase (EC 4.1.1.48). Genes: trpC (RASY3_15700, A0A011VR63)
  1-(2-carboxyphenylamino)-1-deoxy-D-ribulose 5-phosphate + H(+) = (1S,2R)-1-C-(indol-3-yl)glycerol 3-phosphate + CO2 + H2O [RHEA:23476]
Step 5 of 5: tryptophan synthase (EC 4.2.1.20). Genes: trpB (RASY3_15690, A0A011UAY7), trpA (RASY3_15685, A0A011VT05)
  (1S,2R)-1-C-(indol-3-yl)glycerol 3-phosphate + L-serine = D-glyceraldehyde 3-phosphate + L-tryptophan + H2O [RHEA:10532]
